AMP biosynthesis via salvage pathway in Pseudoxanthobacter soli DSM 19599

Class: Purine metabolism. Proteins placed by automatic annotation (unreviewed entries).

Sub-pathway: AMP from ADP
Step 1 of 1: adenylate kinase (EC 2.7.4.3). Genes: adk (SAMN02745172_04245, A0A1M7ZRN1)
  AMP + ATP = 2 ADP [RHEA:12973]

Sub-pathway: AMP from adenine
Step 1 of 1: adenine phosphoribosyltransferase (EC 2.4.2.7). Genes: apt (SAMN02745172_01105, A0A1M7ZCP6)
  AMP + diphosphate = 5-phospho-alpha-D-ribose 1-diphosphate + adenine [RHEA:16609]
